L-phenylalanine biosynthesis in Aequoribacter fuscus

Class: Amino-acid biosynthesis. Proteins placed by automatic annotation (unreviewed entries).

Sub-pathway: phenylpyruvate from prephenate
Step 1 of 1: prephenate dehydratase (EC 4.2.1.51); chorismate mutase (EC 5.4.99.5). Genes: IMCC3088_599 (F3KZY7)
  prephenate + H(+) = 3-phenylpyruvate + CO2 + H2O [RHEA:21648]
  chorismate = prephenate [RHEA:13897]
